Pathway: Lysine degradation - Bartonella bacilliformis
KEGG pathway bbk00310
Organism: Bartonella bacilliformis (Prokaryotes > Bacteria > Alphaproteobacteria > Bartonella)
Genes are placed on KEGG's reference pathway by orthology. The organism may not use every step.
Class: Metabolism > Amino acid metabolism

Reactions
* [Dihydrolipoyllysine-residue succinyltransferase] S-glutaryldihydrolipoyllysine => Glutaryl-CoA. Glutaryl-CoA + Enzyme N6-(dihydrolipoyl)lysine <=> CoA + [Dihydrolipoyllysine-residue succinyltransferase] S-glutaryldihydrolipoyllysine (R02571, EC 2.3.1.61). Catalysed by 2-oxoglutarate dehydrogenase E2 component (dihydrolipoamide succinyltransferase): sucB (BARBAKC583_0026).
* Enzyme N6-(dihydrolipoyl)lysine => Enzyme N6-(lipoyl)lysine. Enzyme N6-(dihydrolipoyl)lysine + NAD+ <=> Enzyme N6-(lipoyl)lysine + NADH + H+ (R07618, EC 1.8.1.4). Catalysed by dihydrolipoyl dehydrogenase: lpdA1 (BARBAKC583_0027), lpdA2 (BARBAKC583_0537).
* 4-Trimethylammoniobutanal => 4-Trimethylammoniobutanoate. 4-Trimethylammoniobutanal + NAD+ + H2O <=> 4-Trimethylammoniobutanoate + NADH + H+ (R03283, EC 1.2.1.3). Catalysed by aldehyde dehydrogenase (NAD+): BARBAKC583_0289.
